L-methionine biosynthesis via de novo pathway in Catellatospora chokoriensis

Class: Amino-acid biosynthesis. Proteins placed by automatic annotation (unreviewed entries).

Sub-pathway: L-homoserine from L-aspartate
Step 1 of 3: aspartate kinase (EC 2.7.2.4). Genes: Cch02nite_72560 (A0A8J3JZ88)
  L-aspartate + ATP = 4-phospho-L-aspartate + ADP [RHEA:23776]
Step 2 of 3: aspartate-semialdehyde dehydrogenase (EC 1.2.1.11). Genes: asd_1 (Cch02nite_14100, A0A8J3JN27), asd_2 (Cch02nite_72550, A0A8J3K627)
  L-aspartate 4-semialdehyde + phosphate + NADP(+) = 4-phospho-L-aspartate + NADPH + H(+) [RHEA:24284]
Step 3 of 3: homoserine dehydrogenase (EC 1.1.1.3). Genes: Cch02nite_06810 (A0A8J3NNJ2)
  L-homoserine + NAD(+) = L-aspartate 4-semialdehyde + NADH + H(+) [RHEA:15757]
  L-homoserine + NADP(+) = L-aspartate 4-semialdehyde + NADPH + H(+) [RHEA:15761]

Sub-pathway: L-methionine from L-homocysteine (MetH route)
Step 1 of 1: methionine synthase (EC 2.1.1.13). Genes: metH (Cch02nite_74950, A0A8J3K6H0)
  (6S)-5-methyl-5,6,7,8-tetrahydrofolate + L-homocysteine = (6S)-5,6,7,8-tetrahydrofolate + L-methionine [RHEA:11172]
